MapMan bin: Protein degradation > peptidase families > metallopeptidase activities > aminopeptidase activities
Species: Chondrus crispus
Database: MapMan bin assignment (Mercator4 X4, Ensembl Plants 39)
Identifier: 19.5.5.6
Parent bin: Protein degradation > peptidase families > metallopeptidase activities
Child terms with annotated genes: Protein degradation > peptidase families > metallopeptidase activities > aminopeptidase activities > M24 methionyl aminopeptidase (MAP1) (2); Protein degradation > peptidase families > metallopeptidase activities > aminopeptidase activities > M24 methionyl aminopeptidase (MAP2) (1); Protein degradation > peptidase families > metallopeptidase activities > aminopeptidase activities > M17 leucyl aminopeptidase (LAP) (2); Protein degradation > peptidase families > metallopeptidase activities > aminopeptidase activities > M18 aspartyl aminopeptidase (DAP) (1); Protein degradation > peptidase families > metallopeptidase activities > aminopeptidase activities > M1 neutral/aromatic-hydroxyl amino acid aminopeptidase (2); Protein degradation > peptidase families > metallopeptidase activities > aminopeptidase activities > M20 IAA-amino acid hydrolase (1)

Protein degradation > peptidase families > metallopeptidase activities > aminopeptidase activities > M24 methionyl aminopeptidase (MAP1) (2):
- CHC_T00005764001 (hypothetical protein)
- CHC_T00006524001 (hypothetical protein)

Protein degradation > peptidase families > metallopeptidase activities > aminopeptidase activities > M24 methionyl aminopeptidase (MAP2) (1):
- CHC_T00008747001 (methionyl aminopeptidase)

Protein degradation > peptidase families > metallopeptidase activities > aminopeptidase activities > M17 leucyl aminopeptidase (LAP) (2):
CHC_T00002840001, CHC_T00004445001

Protein degradation > peptidase families > metallopeptidase activities > aminopeptidase activities > M18 aspartyl aminopeptidase (DAP) (1):
CHC_T00006988001

Protein degradation > peptidase families > metallopeptidase activities > aminopeptidase activities > M1 neutral/aromatic-hydroxyl amino acid aminopeptidase (2):
CHC_T00002549001 CHC_T00007495001

Protein degradation > peptidase families > metallopeptidase activities > aminopeptidase activities > M20 IAA-amino acid hydrolase (1):
CHC_T00002303001
